Carbohydrate-active enzymes of one genome, by CAZy family (locus or protein name [GenBank protein]).
Glycoside Hydrolases (GH) in 9 proteins; GlycosylTransferases (GT) in 19 proteins; Carbohydrate Esterases (CE) in 2 proteins; Carbohydrate-Binding Modules (CBM) in 1 proteins

GH3
  I862_05640 [AIF81682.1]
  I862_05280 [AIF81610.1]
GH23
  I862_06810 [AIF81916.1]
GH24
  I862_04225 [AIF81405.1]
GH102
  I862_03320 [AIF81224.1]
GHnc
  I862_00480 [AIF80661.1]
  I862_02335 [AIF81030.1]
  I862_04220 [AIF81404.1]
  I862_04245 [AIF81409.1]
GT1
  I862_02060 [AIF80975.1]
GT2
  I862_05445 [AIF81643.1]
  I862_05615 [AIF81677.1]
  I862_05650 [AIF81684.1]
GT4
  I862_03670 [AIF81294.1]
  I862_03695 [AIF81299.1]
  I862_05550 [AIF81664.1]
  I862_07310 [AIF82016.1]
  I862_07315 [AIF82017.1]
  I862_07335 [AIF82021.1]
GT19
  I862_05040 [AIF81564.1]
GT28
  I862_02670 (MurG) [AIF81097.1]
GT30
  I862_06165 [AIF81787.1]
GT51
  I862_04475 [AIF81455.1]
  I862_05970 [AIF81748.1]
GT107+GT107
  I862_01420 [AIF80847.1]
GT119
  I862_01110 [AIF80785.1]
  I862_07180 [AIF81990.1]
GTnc
  I862_01710 [AIF80905.1]
CE11
  I862_06560 (LpxC) (fragment) [AIF81866.1]
  I862_06565 (LpxC) (fragment) [AIF81867.1]
CBM50+CBM50
  I862_06995 [AIF81953.1]

Together, these records describe endosymbiont of Acanthamoeba sp. UWC8.